TCA cycle in Denitrificimonas caeni CE14

Genome GCF_027498055.1 (Gammaproteobacteria); 13 of 16 orthologous groups present.

- GltA, Citrate synthase (COG0372; EC 2.3.3.16): O6P33_RS06675 (WP_269819416.1, 427 aa), O6P33_RS10040 (WP_269817644.1, 378 aa)
- AcnA, Aconitase A (COG1048; EC 4.2.1.3): O6P33_RS09240 (WP_269817496.1, 942 aa), O6P33_RS10035 (WP_269817643.1, 866 aa)
- AcnB, Aconitase B (COG1049; EC 4.2.1.3): O6P33_RS09455 (WP_269817535.1, 869 aa)
- Icd, Isocitrate dehydrogenase (COG0538; EC 1.1.1.42): O6P33_RS08425 (WP_269817344.1, 417 aa)
- LeuB, Isocitrate dehydrogenase (COG0473; EC 1.1.1.42): O6P33_RS09105 (WP_269817472.1, 360 aa)
- SucA, 2-oxoglutarate dehydrogenase complex, dehydrogenase (E1) component (COG0567; EC 1.2.4.2): O6P33_RS06700 (WP_269819420.1, 943 aa)
- SucD, Succinyl-CoA synthetase, alpha subunit (COG0074; EC 6.2.1.5): O6P33_RS06720 (WP_269819424.1, 293 aa)
- SucC, Succinyl-CoA synthetase, beta subunit (COG0045; EC 6.2.1.5): O6P33_RS06715 (WP_269819423.1, 390 aa)
- SdhA, Succinate dehydrogenase, flavoprotein subunit (COG1053; EC 1.3.5.1): O6P33_RS06690 (WP_269819419.1, 595 aa)
- SdhB/FrdB, Succinate dehydrogenase, Fe-S protein subunit (COG0479; EC 1.3.5.1): O6P33_RS06695 (WP_269819482.1, 234 aa)
- TtdA, Fumarate hydratase class I, N-terminal domain (COG1951; EC 4.2.1.2): O6P33_RS04230 (WP_269818998.1, 507 aa)
- FumA, Fumarate hydratase class I, C-terminal domain (COG1838; EC 4.2.1.2): O6P33_RS04230 (WP_269818998.1, 507 aa)
- FumC, Fumarase hydratase, class II (COG0114; EC 4.2.1.2): O6P33_RS09830 (WP_269817605.1, 480 aa)
Not found in this genome: IcdM (COG2838), Mdh (COG0039), AllD (COG2055)
